Mismatch repair - Tardibacter chloracetimidivorans
KEGG pathway sphj03430
Organism: Tardibacter chloracetimidivorans (Prokaryotes > Bacteria > Alphaproteobacteria > Tardibacter)
Genes are placed on KEGG's reference pathway by orthology. The organism may not use every step.
Class: Genetic Information Processing > Replication and repair

Genes:
BSL82_17120: DNA mismatch repair protein MutS [K03555]
BSL82_04085: DNA mismatch repair protein MutL [K03572]
BSL82_01465: DNA helicase II [K03657; EC 5.6.2.4]
BSL82_12255: exodeoxyribonuclease VII large subunit [K03601; EC 3.1.11.6]
BSL82_00500: single-stranded-DNA-specific exonuclease RecJ [K07462; EC 3.1.-.-]
BSL82_13430: single-stranded DNA-binding protein [K03111]
BSL82_17880: single-stranded DNA-binding protein [K03111]
BSL82_18285: single-stranded DNA-binding protein [K03111]
BSL82_19370: single-stranded DNA-binding protein [K03111]
BSL82_19700: single-stranded DNA-binding protein [K03111]
BSL82_02375: single-stranded DNA-binding protein [K03111]
BSL82_18865: single-stranded DNA-binding protein [K03111]
BSL82_06470: DNA polymerase III subunit alpha [K02337; EC 2.7.7.7]
BSL82_12500: DNA polymerase III subunit beta [K02338; EC 2.7.7.7]
BSL82_02430: DNA polymerase III subunit beta [K02338; EC 2.7.7.7]
BSL82_12900: DNA polymerase III subunit delta [K02340; EC 2.7.7.7]
BSL82_01495: DNA polymerase III subunit delta' [K02341; EC 2.7.7.7]
BSL82_12795: DNA polymerase III subunit epsilon [K02342; EC 2.7.7.7]
BSL82_01960: DNA polymerase III subunit chi [K02339; EC 2.7.7.7]
BSL82_18730: DNA methylase [K06223; EC 2.1.1.72]
